# Cyanoamino acid metabolism - Verticillium alfalfae
KEGG pathway val00460
Organism: Verticillium alfalfae (Eukaryotes > Fungi > Ascomycetes > Sordariomycetes)
The steps and any description are KEGG's general ones. This genome's genes are matched to them by orthology.
Class: Metabolism > Metabolism of other amino acids

## Reactions
- Hydrogen cyanide => Formamide. Formamide <=> Hydrogen cyanide + H2O (R01408, EC 4.2.1.66). Catalysed by cyanide hydratase: VDBG_04486.
- Formamide => Ammonia. Formamide + H2O <=> Formate + Ammonia (R00524, EC 3.5.1.49). Catalysed by formamidase: VDBG_07449.
- alpha-Aminopropiononitrile => Alanine. alpha-Aminopropiononitrile + 2 H2O <=> Alanine + Ammonia (R03542, EC 3.5.5.1). Catalysed by nitrilase: VDBG_05754, VDBG_08308.
- gamma-Amino-gamma-cyanobutanoate => Glutamate. gamma-Amino-gamma-cyanobutanoate + 2 H2O <=> Glutamate + Ammonia (R01887, EC 3.5.5.1). Catalysed by nitrilase: VDBG_05754, VDBG_08308.
- L-Asparagine => L-Aspartate. L-Asparagine + H2O <=> L-Aspartate + Ammonia (R00485, EC 3.5.1.1). Catalysed by L-asparaginase: VDBG_07208.
- 3-Cyano-L-alanine => gamma-Glutamyl-beta-cyanoalanine. 3-Cyano-L-alanine + L-Glutamate <=> gamma-Glutamyl-beta-cyanoalanine + H2O (R03970, EC 2.3.2.2). Catalysed by gamma-glutamyltranspeptidase / glutathione hydrolase: VDBG_02110, VDBG_05559, VDBG_07889.
- 3-Aminopropiononitrile => gamma-Glutamyl-beta-aminopropiononitrile. 3-Aminopropiononitrile + L-Glutamate <=> gamma-Glutamyl-beta-aminopropiononitrile + H2O (R03971, EC 2.3.2.2). Catalysed by gamma-glutamyltranspeptidase / glutathione hydrolase: VDBG_02110, VDBG_05559, VDBG_07889.
- Dhurrin => (S)-4-Hydroxymandelonitrile. Dhurrin + H2O <=> (S)-4-Hydroxymandelonitrile + beta-D-Glucose (R10035, EC 3.2.1.21). Catalysed by beta-glucosidase: VDBG_05620, VDBG_05653, VDBG_08672; beta-glucosidase: VDBG_00526, VDBG_01380, VDBG_01947, VDBG_02084, VDBG_02246, VDBG_02556, VDBG_03067, VDBG_03292, VDBG_03835, VDBG_04300, VDBG_05647, VDBG_07559, VDBG_07671, VDBG_08009, VDBG_08417, VDBG_08474, VDBG_08570, VDBG_08593, VDBG_09046, VDBG_09983.
- Glycine <=> L-Serine. 5,10-Methylenetetrahydrofolate + Glycine + H2O <=> Tetrahydrofolate + L-Serine (R00945, EC 2.1.2.1). Catalysed by glycine hydroxymethyltransferase: VDBG_03593, VDBG_07049.
- Prunasin => Mandelonitrile. Prunasin + H2O <=> Mandelonitrile + D-Glucose (R02558, EC 3.2.1.21). Catalysed by beta-glucosidase: VDBG_05620, VDBG_05653, VDBG_08672; beta-glucosidase: VDBG_00526, VDBG_01380, VDBG_01947, VDBG_02084, VDBG_02246, VDBG_02556, VDBG_03067, VDBG_03292, VDBG_03835, VDBG_04300, VDBG_05647, VDBG_07559, VDBG_07671, VDBG_08009, VDBG_08417, VDBG_08474, VDBG_08570, VDBG_08593, VDBG_09046, VDBG_09983.
- Amygdalin => Prunasin. Prunasin + D-Glucose <=> Amygdalin + H2O (R02985, EC 3.2.1.21). Catalysed by beta-glucosidase: VDBG_05620, VDBG_05653, VDBG_08672; beta-glucosidase: VDBG_00526, VDBG_01380, VDBG_01947, VDBG_02084, VDBG_02246, VDBG_02556, VDBG_03067, VDBG_03292, VDBG_03835, VDBG_04300, VDBG_05647, VDBG_07559, VDBG_07671, VDBG_08009, VDBG_08417, VDBG_08474, VDBG_08570, VDBG_08593, VDBG_09046, VDBG_09983.
- Lotaustralin => (2R)-2-Hydroxy-2-methylbutanenitrile. Lotaustralin + H2O <=> (2R)-2-Hydroxy-2-methylbutanenitrile + beta-D-Glucose (R10039, EC 3.2.1.21). Catalysed by beta-glucosidase: VDBG_05620, VDBG_05653, VDBG_08672; beta-glucosidase: VDBG_00526, VDBG_01380, VDBG_01947, VDBG_02084, VDBG_02246, VDBG_02556, VDBG_03067, VDBG_03292, VDBG_03835, VDBG_04300, VDBG_05647, VDBG_07559, VDBG_07671, VDBG_08009, VDBG_08417, VDBG_08474, VDBG_08570, VDBG_08593, VDBG_09046, VDBG_09983.
- Linamarin => Acetone cyanohydrin. Linamarin + H2O <=> Acetone cyanohydrin + beta-D-Glucose (R10040, EC 3.2.1.21). Catalysed by beta-glucosidase: VDBG_05620, VDBG_05653, VDBG_08672; beta-glucosidase: VDBG_00526, VDBG_01380, VDBG_01947, VDBG_02084, VDBG_02246, VDBG_02556, VDBG_03067, VDBG_03292, VDBG_03835, VDBG_04300, VDBG_05647, VDBG_07559, VDBG_07671, VDBG_08009, VDBG_08417, VDBG_08474, VDBG_08570, VDBG_08593, VDBG_09046, VDBG_09983.
